Organism: Danionella cerebrum. Proteins placed by automatic annotation (unreviewed entries).

Other members. Genes: DNTS_006011 (A0A553NWH9)

Pathway: protein neddylation (protein modification) in Danionella cerebrum.
